pyruvate fermentation to ethanol II

Organism: Miscanthus sinensis
Source: MsinensisCyc enzyme list, placed on PMN pathways by enzyme name (computationally predicted pathway/genome database)

Steps:
1. H+ + pyruvate => acetaldehyde + CO2 (EC 4.1.1.1; RXN-6161)
   no enzyme is linked to this step in the database
2. acetaldehyde + NADH + H+ <=> ethanol + NAD+ (EC 1.1.1.1; ALCOHOL-DEHYDROG-RXN)
   enzyme: alcohol dehydrogenase, encoded by Misin07G538300, Misin02G242400, Misin02G245200, Misin08G328000, Misin02G077000, Misin02G245400, Misin08G215100, Misin02G245500, Misin02G449300, Misin02G449500, Misin01G078200, Misin01G452800, Misin04G360700, Misin01G452900, Misin01G238100, Misin10G085200, Misin03G016800, Misin09G105000, Misin09G104900

Genes (19): Misin07G538300, Misin02G242400, Misin02G245200, Misin08G328000, Misin02G077000, Misin02G245400, Misin08G215100, Misin02G245500, Misin02G449300, Misin02G449500, Misin01G078200, Misin01G452800, Misin04G360700, Misin01G452900, Misin01G238100, Misin10G085200, Misin03G016800, Misin09G105000, Misin09G104900

Identifier: PWY-5486
Synonyms: pyruvic acid fermentation to ethanol II
Pathway class: Pyruvate Fermentation to Ethanol
Linked pathways: pyruvate -> chitin deacetylation
Evidence in the reference record: computational

Summary (from the reference record of this pathway):
Plants need to be able to survive under low oxygen conditions, for example, during flooding. In order to be able to maintain glycolysis under these conditions, they need to regenerate NAD+ through fermentation. There is evidence for the presence of the two enzymes required for the conversion of pyruvate to ethanol via an acetaldehyde intermediate in Arabidopsis [PMID 12857811]. In general, this is a common natural pathway that is also used for the generation of alcoholic beverages and breads. The enzyme pyruvate decarboxylase (PDC) catalyzes the key step of this pathway. This enzyme is common in higher plants and fungi, but is rare in prokaryotes, and completely absent in animals[PMID 9655927]. The only prokaryotes in which PDC activity has been confirmed (as of 2007) are Zymomonas mobilis, Sarcina ventriculi, Clostridium botulinum, Acetobacter species and Erwinia amylovora. While the pathway in mostly known for its occurence in yeast, it is also common in higher plants upon conditions of oxygen deprivation caused by flooding (see sucrose degradation II (sucrose synthase)). General Background This pathway describes a fermentation of pyruvate to ethanol, a common natural pathway that is also used for the generation of alcoholic beverages and breads. The enzyme ENZRXN-12106 (PDC) catalyzes the key step of this pathway. This enzyme is common in higher plants and fungi, but is rare in prokaryotes, and completely absent in animals [PMID 9655927]. The only prokaryotes in which PDC activity has been confirmed (as of 2007) are Zymomonas mobilis, Clostridium ventriculi, Clostridium botulinum, Acetobacter species and Erwinia amylovora. While the pathway in mostly known for its occurence in yeast, it is also common in higher plants upon conditions of oxygen deprivation caused by flooding (see sucrose degradation II (sucrose synthase)).
